AGORA2 Bifidobacterium gallicum DSM 20093: Pentose phosphate pathway
Organism: Bifidobacterium gallicum DSM 20093
20 reactions and 15 genes.

1. Deoxyribokinase, EC 2.7.1.15
   ATP + 2-deoxy-D-ribose → 2-deoxy-D-ribose 5-phosphate(2-) + ADP + H+  (cytosol)
   Genes: 561180.4.peg.1395
   Rhea 30874; KEGG R02750; MetaNetX MNXR97781

2. 2-Deoxy-D-ribose-5-phosphate acetaldehyde-lyase, EC 4.1.2.4
   2-deoxy-D-ribose 5-phosphate(2-) ⇌ Acetaldehyde + Glyceraldehyde 3-phosphate  (cytosol)
   Genes: 561180.4.peg.947
   MetaNetX MNXR50871

3. Transaldolase, EC 2.2.1.2
   Glyceraldehyde 3-phosphate + Sedoheptulose 7-phosphate ⇌ D-Erythrose 4-phosphate + D-Fructose 6-phosphate  (cytosol)
   Genes: 561180.4.576_41.peg
   KEGG R01827; MetaNetX MNXR104715

4. Sedoheptulose 1,7-bisphosphate D-glyceraldehyde-3-phosphate-lyase, EC 4.1.2.13
   Sedoheptulose 1,7-bisphosphate ⇌ Dihydroxyacetone phosphate + D-Erythrose 4-phosphate  (cytosol)
   Genes: 561180.4.peg.1284
   MetaNetX MNXR2186

5. Transketolase, EC 2.2.1.1
   D-Erythrose 4-phosphate + D-xylulose 5-phosphate(2-) ⇌ D-Fructose 6-phosphate + Glyceraldehyde 3-phosphate  (cytosol)
   Genes: 561180.4.575_42.peg
   KEGG R01830; MetaNetX MNXR104869

6. Transketolase, EC 2.2.1.1
   alpha-D-Ribose 5-phosphate + D-xylulose 5-phosphate(2-) ⇌ Glyceraldehyde 3-phosphate + Sedoheptulose 7-phosphate  (cytosol)
   Genes: 561180.4.575_42.peg
   MetaNetX MNXR104868

7. 2-Deoxy-D-Ribose 1-Phosphate 1, 5-Phosphomutase Ec:5.4.2.7
   2-Deoxy-D-ribose 1-phosphate ⇌ 2-deoxy-D-ribose 5-phosphate(2-)  (cytosol)
   Genes: 561180.4.peg.948
   MetaNetX MNXR4396

8. beta-D-Glucose-6-phosphateNADP+ 1-oxoreductase, EC 1.1.1.49
   beta-D-glucose 6-phosphate + NADP+ ⇌ 6-phospho-D-glucono-1,5-lactone + H+ + NADPH  (cytosol)
   Genes: 561180.4.68_46.peg
   MetaNetX MNXR2456

9. 6-Phosphogluconolactonase, EC 3.1.1.31
   6-phospho-D-glucono-1,5-lactone + H2O → 6-Phospho-D-gluconate + H+  (cytosol)
   Genes: 561180.4.66_31.peg
   Rhea 12559; KEGG R02035; MetaNetX MNXR102539

10. Phosphogluconate Dehydrogenase, EC 1.1.1.351, 1.1.1.44
   6-Phospho-D-gluconate + NADP+ → CO2 + NADPH + D-ribulose 5-phosphate(2-)  (cytosol)
   Genes: 561180.4.65_18.peg
   Rhea 10119; KEGG R01528; MetaNetX MNXR100389

11. Ribulose 5-Phosphate 3-Epimerase, EC 5.1.3.1
   D-ribulose 5-phosphate(2-) ⇌ D-xylulose 5-phosphate(2-)  (cytosol)
   Genes: 561180.4.peg.586
   KEGG R01529; MetaNetX MNXR104083

12. D-Xylulose 5-phosphate D-glyceraldehyde-3-phosphate-lyase, EC 4.1.2.22
   phosphate + D-xylulose 5-phosphate(2-) → Acetyl phosphate + Glyceraldehyde 3-phosphate + H2O  (cytosol)
   MetaNetX MNXR79509

13. Ribose-5-Phosphate Isomerase, EC 5.3.1.6
   alpha-D-Ribose 5-phosphate ⇌ D-ribulose 5-phosphate(2-)  (cytosol)
   Genes: 561180.4.1037_39.peg
   MetaNetX MNXR104084

14. glucose 6-phosphate dehydrogenase
   D-Glucose 6-phosphate + NADP+ → 6-phospho-D-glucono-1,5-lactone + H+ + NADPH  (cytosol)
   Genes: 561180.4.68_46.peg

15. Phosphopentomutase, EC 5.4.2.-, 5.4.2.2, 5.4.2.7
   alpha-D-Ribose 1-phosphate ⇌ alpha-D-Ribose 5-phosphate  (cytosol)
   Genes: 561180.4.peg.948
   MetaNetX MNXR103115

16. Phosphoribosylpyrophosphate Synthetase, EC 2.7.6.1
   ATP + alpha-D-Ribose 5-phosphate ⇌ AMP + H+ + 5-Phospho-alpha-D-ribose 1-diphosphate  (cytosol)
   Genes: 561180.4.peg.1396 or 561180.4.peg.638
   MetaNetX MNXR103215

17. Ribokinase, EC 2.7.1.15
   ATP + D-ribose → ADP + H+ + alpha-D-Ribose 5-phosphate  (cytosol)
   Genes: 561180.4.peg.1395
   MetaNetX MNXR103431

18. D-Ribulokinase, EC 2.7.1.47
   ATP + D-ribulose → ADP + H+ + D-ribulose 5-phosphate(2-)  (cytosol)
   Genes: 561180.4.peg.1425

19. L-ribulokinase (L-ribulose), EC 2.7.1.16
   ATP + L-Ribulose → ADP + H+ + L-Ribulose 5-phosphate  (cytosol)
   Genes: 561180.4.peg.1425
   MetaNetX MNXR5448

20. Xylulokinase, EC 2.7.1.17
   ATP + D-xylulose → ADP + H+ + D-xylulose 5-phosphate(2-)  (cytosol)
   Genes: 561180.4.peg.954
   KEGG R01639; MetaNetX MNXR105255

Genes: 561180.4.peg.1395, 561180.4.peg.947, 561180.4.peg.1284, 561180.4.68_46.peg, 561180.4.65_18.peg, 561180.4.66_31.peg, 561180.4.peg.948, 561180.4.peg.1396, 561180.4.peg.638, 561180.4.peg.1425, 561180.4.peg.586, 561180.4.1037_39.peg, 561180.4.576_41.peg, 561180.4.575_42.peg, 561180.4.peg.954